Tetrahydrofolate biosynthesis in Phoenix dactylifera

Class: Cofactor biosynthesis. Proteins placed by automatic annotation (unreviewed entries).

Sub-pathway: 2-amino-4-hydroxy-6-hydroxymethyl-7,8-dihydropteridine diphosphate from 7,8-dihydroneopterin triphosphate
Step 3 of 4: dihydroneopterin aldolase (EC 4.1.2.25). Genes: LOC103721450 (A0A8B7CZB5)
  7,8-dihydroneopterin = 6-hydroxymethyl-7,8-dihydropterin + glycolaldehyde [RHEA:10540]

Sub-pathway: 4-aminobenzoate from chorismate
Step 1 of 2: aminodeoxychorismate synthase (EC 2.6.1.85). Genes: LOC103713144 (A0A8B9AGA7)
  chorismate + L-glutamine = 4-amino-4-deoxychorismate + L-glutamate [RHEA:11672]

Sub-pathway: 7,8-dihydrofolate from 2-amino-4-hydroxy-6-hydroxymethyl-7,8-dihydropteridine diphosphate and 4-aminobenzoate
Step 1 of 2: dihydropteroate synthase (EC 2.5.1.15); 2-amino-4-hydroxy-6-hydroxymethyldihydropteridine diphosphokinase (EC 2.7.6.3). Genes: LOC103697287 (A0A8B7BI25)
  (7,8-dihydropterin-6-yl)methyl diphosphate + 4-aminobenzoate = 7,8-dihydropteroate + diphosphate [RHEA:19949]
  6-hydroxymethyl-7,8-dihydropterin + ATP = (7,8-dihydropterin-6-yl)methyl diphosphate + AMP + H(+) [RHEA:11412]

Sub-pathway: 5,6,7,8-tetrahydrofolate from 7,8-dihydrofolate
Step 1 of 1: dihydrofolate reductase (EC 1.5.1.3); thymidylate synthase (EC 2.1.1.45). Genes: LOC103704597 (A0A8B8J2S0), LOC120103784 (A0A8B8ZCB0), LOC103701887 (A0A8B9AJQ2), LOC120111890 (A0A8B9APL8)
  (6S)-5,6,7,8-tetrahydrofolate + NADP(+) = 7,8-dihydrofolate + NADPH + H(+) [RHEA:15009]
  dUMP + (6R)-5,10-methylene-5,6,7,8-tetrahydrofolate = 7,8-dihydrofolate + dTMP [RHEA:12104]
